ecModel_batch_curated (Yeast-Species-GEMs, ec_Schizosaccharomyces_pombe_GEM): Arginine biosynthesis
Organism: Schizosaccharomyces pombe
40 reactions and 16 genes.

1. acetylglutamate kinase (No1)
   ATP [mitochondrion] + N-acetyl-L-glutamate [mitochondrion] + 3.6075e-05 prot_P31318 [cytoplasm] → ADP [mitochondrion] + N-acetyl-L-gamma-glutamyl phosphate [mitochondrion]
   Genes: ARG56_SCHPO

2. N-acetyl-g-glutamyl-phosphate reductase (No1)
   H+ [mitochondrion] + N-acetyl-L-gamma-glutamyl phosphate [mitochondrion] + NADPH [mitochondrion] + 3.6075e-05 prot_P31318 [cytoplasm] → 2-acetamido-5-oxopentanoate [mitochondrion] + NADP(+) [mitochondrion] + phosphate [mitochondrion]
   Genes: ARG56_SCHPO

3. acteylornithine transaminase (No1)
   2-acetamido-5-oxopentanoate [mitochondrion] + L-glutamate [mitochondrion] + 1.917e-06 prot_O74548 [cytoplasm] → 2-oxoglutarate [mitochondrion] + N(2)-acetyl-L-ornithine [mitochondrion]
   Genes: ARGD_SCHPO

4. L-alanine transaminase (No1)
   2-oxoglutarate [mitochondrion] + L-alanine [mitochondrion] + 4.5612e-05 prot_Q10334 [cytoplasm] → L-glutamate [mitochondrion] + pyruvate [mitochondrion]
   Genes: ALAT_SCHPO

5. aspartate transaminase (No1)
   L-glutamate [mitochondrion] + oxaloacetate [mitochondrion] + 4.8393e-07 prot_O94320 [cytoplasm] → 2-oxoglutarate [mitochondrion] + L-aspartate [mitochondrion]
   Genes: AATM_SCHPO

6. L-erythro-4-hydroxyglutamate:2-oxoglutarate aminotransferase (No1)
   2-oxoglutarate [mitochondrion] + erythro-4-hydroxy-L-glutamic acid [mitochondrion] + 8.6266e-07 prot_O94320 [cytoplasm] → 4-hydroxy-2-oxoglutarate [mitochondrion] + L-glutamate [mitochondrion]
   Genes: AATM_SCHPO

7. N-acteylglutamate synthase (arm)
   acetyl-CoA + L-glutamate → pmet_r_0761  (mitochondrion)
   Genes: NAGS_SCHPO or ARGJ_SCHPO

8. N-acteylglutamate synthase (No1)
   pmet_r_0761 [mitochondrion] + 1.1273e-06 prot_O94330 [cytoplasm] → coenzyme A [mitochondrion] + H+ [mitochondrion] + N-acetyl-L-glutamate [mitochondrion]
   Genes: NAGS_SCHPO

9. N-acteylglutamate synthase (reversible) (arm)
   coenzyme A + H+ + N-acetyl-L-glutamate → pmet_r_0761_REV  (mitochondrion)
   Genes: NAGS_SCHPO or ARGJ_SCHPO

10. N-acteylglutamate synthase (reversible) (No1)
   1.1273e-06 prot_O94330 [cytoplasm] + pmet_r_0761_REV [mitochondrion] → acetyl-CoA [mitochondrion] + L-glutamate [mitochondrion]
   Genes: NAGS_SCHPO

11. ornithine transacetylase (No1)
   L-glutamate [mitochondrion] + N(2)-acetyl-L-ornithine [mitochondrion] + 1.1273e-06 prot_O94346 [cytoplasm] → N-acetyl-L-glutamate [mitochondrion] + ornithine [mitochondrion]
   Genes: ARGJ_SCHPO

12. L-alanine transaminase (reversible) (No1)
   L-glutamate [mitochondrion] + pyruvate [mitochondrion] + 3.215e-05 prot_Q10334 [cytoplasm] → 2-oxoglutarate [mitochondrion] + L-alanine [mitochondrion]
   Genes: ALAT_SCHPO

13. N-acteylglutamate synthase (reversible) (No2)
   1.1273e-06 prot_O94346 [cytoplasm] + pmet_r_0761_REV [mitochondrion] → acetyl-CoA [mitochondrion] + L-glutamate [mitochondrion]
   Genes: ARGJ_SCHPO

14. N-acteylglutamate synthase (No2)
   pmet_r_0761 [mitochondrion] + 1.1273e-06 prot_O94346 [cytoplasm] → coenzyme A [mitochondrion] + H+ [mitochondrion] + N-acetyl-L-glutamate [mitochondrion]
   Genes: ARGJ_SCHPO

15. arginase (No1)
   H2O + L-arginine + 5.1728e-07 prot_Q10066 → ornithine + urea  (cytoplasm)
   Genes: ARGI2_SCHPO

16. ornithine carbamoyltransferase (No1)
   carbamoyl phosphate + ornithine + 1.4854e-06 prot_P31317 → H+ + L-citrulline + phosphate  (cytoplasm)
   Genes: OTC_SCHPO

17. argininosuccinate synthase (No1)
   ATP + L-aspartate + L-citrulline + 1.6101e-05 prot_O94354 → (N(omega)-L-arginino)succinic acid + AMP + diphosphate + H+  (cytoplasm)
   Genes: ASSY_SCHPO

18. argininosuccinate lyase (arm)
   (N(omega)-L-arginino)succinic acid → pmet_r_0207  (cytoplasm)
   Genes: SYNC_SCHPO or ARLZ_SCHPO or ARLY_SCHPO

19. argininosuccinate lyase (No1)
   pmet_r_0207 + 0.0011614 prot_O94567 → fumarate + L-arginine  (cytoplasm)
   Genes: SYNC_SCHPO

20. argininosuccinate lyase (reversible) (arm)
   fumarate + L-arginine → pmet_r_0207_REV  (cytoplasm)
   Genes: SYNC_SCHPO or ARLZ_SCHPO or ARLY_SCHPO

21. argininosuccinate lyase (reversible) (No1)
   0.0011614 prot_O94567 + pmet_r_0207_REV → (N(omega)-L-arginino)succinic acid  (cytoplasm)
   Genes: SYNC_SCHPO

22. argininosuccinate synthase (reversible) (No1)
   (N(omega)-L-arginino)succinic acid + AMP + diphosphate + H+ + 1.6101e-05 prot_O94354 → ATP + L-aspartate + L-citrulline  (cytoplasm)
   Genes: ASSY_SCHPO

23. aspartate transaminase (arm)
   2-oxoglutarate + L-aspartate → pmet_r_0216  (cytoplasm)
   Genes: AATC_SCHPO or AATM_SCHPO

24. aspartate transaminase (No1)
   pmet_r_0216 + 8.6266e-07 prot_O42652 → L-glutamate + oxaloacetate  (cytoplasm)
   Genes: AATC_SCHPO

25. glutamate dehydrogenase (NAD) (No1)
   H2O + L-glutamate + NAD + 1.1574e-05 prot_Q9USN5 → 2-oxoglutarate + ammonium + H+ + NADH  (cytoplasm)
   Genes: GDH2_SCHPO

26. glutamate dehydrogenase (NADP) (No1)
   2-oxoglutarate + ammonium + H+ + NADPH + 1.8884e-08 prot_P78804 → H2O + L-glutamate + NADP(+)  (cytoplasm)
   Genes: DHE4_SCHPO

27. glutamine synthetase (No1)
   ammonium + ATP + L-glutamate + 3.9124e-05 prot_Q09179 → ADP + H+ + L-glutamine + phosphate  (cytoplasm)
   Genes: GLNA_SCHPO

28. aspartate transaminase (reversible) (arm)
   L-glutamate + oxaloacetate → pmet_r_0216_REV  (cytoplasm)
   Genes: AATC_SCHPO or AATM_SCHPO

29. aspartate transaminase (reversible) (No1)
   4.8393e-07 prot_O42652 + pmet_r_0216_REV → 2-oxoglutarate + L-aspartate  (cytoplasm)
   Genes: AATC_SCHPO

30. L-erythro-4-hydroxyglutamate:2-oxoglutarate aminotransferase (No1)
   2-oxoglutarate + erythro-4-hydroxy-L-glutamic acid + 8.6266e-07 prot_O42652 → 4-hydroxy-2-oxoglutarate + L-glutamate  (cytoplasm)
   Genes: AATC_SCHPO

31. aspartate transaminase (reversible) (No2)
   4.8393e-07 prot_O94320 + pmet_r_0216_REV → 2-oxoglutarate + L-aspartate  (cytoplasm)
   Genes: AATM_SCHPO

32. aspartate transaminase (No2)
   pmet_r_0216 + 8.6266e-07 prot_O94320 → L-glutamate + oxaloacetate  (cytoplasm)
   Genes: AATM_SCHPO

33. argininosuccinate lyase (reversible) (No2)
   1.1111e-07 prot_P50514 + pmet_r_0207_REV → (N(omega)-L-arginino)succinic acid  (cytoplasm)
   Genes: ARLZ_SCHPO

34. argininosuccinate lyase (reversible) (No3)
   1.1111e-07 prot_P40369 + pmet_r_0207_REV → (N(omega)-L-arginino)succinic acid  (cytoplasm)
   Genes: ARLY_SCHPO

35. argininosuccinate lyase (No2)
   pmet_r_0207 + 1.1111e-07 prot_P50514 → fumarate + L-arginine  (cytoplasm)
   Genes: ARLZ_SCHPO

36. argininosuccinate lyase (No3)
   pmet_r_0207 + 1.1111e-07 prot_P40369 → fumarate + L-arginine  (cytoplasm)
   Genes: ARLY_SCHPO

37. aspartate transaminase (No1)
   2-oxoglutarate [peroxisome] + L-aspartate [peroxisome] + 8.6266e-07 prot_O42652 [cytoplasm] → L-glutamate [peroxisome] + oxaloacetate [peroxisome]
   Genes: AATC_SCHPO

38. tyrosine transaminase (No1)
   3-(4-hydroxyphenyl)pyruvate [peroxisome] + L-glutamate [peroxisome] + 1.9841e-05 prot_O42652 [cytoplasm] → 2-oxoglutarate [peroxisome] + L-tyrosine [peroxisome]
   Genes: AATC_SCHPO

39. L-erythro-4-hydroxyglutamate:2-oxoglutarate aminotransferase (No1)
   2-oxoglutarate [peroxisome] + erythro-4-hydroxy-L-glutamic acid [peroxisome] + 8.6266e-07 prot_O42652 [cytoplasm] → 4-hydroxy-2-oxoglutarate [peroxisome] + L-glutamate [peroxisome]
   Genes: AATC_SCHPO

40. aspartate transaminase (reversible) (No1)
   L-glutamate [peroxisome] + oxaloacetate [peroxisome] + 4.8393e-07 prot_O42652 [cytoplasm] → 2-oxoglutarate [peroxisome] + L-aspartate [peroxisome]
   Genes: AATC_SCHPO

Genes: ARG56_SCHPO, ARGD_SCHPO, ARGI2_SCHPO, SYNC_SCHPO, ARLZ_SCHPO, ARLY_SCHPO, ASSY_SCHPO, AATC_SCHPO, AATM_SCHPO, GDH2_SCHPO, DHE4_SCHPO, GLNA_SCHPO, ALAT_SCHPO, NAGS_SCHPO, ARGJ_SCHPO, OTC_SCHPO